Pathway: Pyrimidine metabolism - Acidianus manzaensis
KEGG pathway aman00240
Organism: Acidianus manzaensis (Prokaryotes > Archaea > Thermoproteota > Acidianus)
Derived from the reference map by orthology, which does not show that the pathway is active here.
Class: Metabolism > Nucleotide metabolism

## De novo pyrimidine biosynthesis, glutamine (+ PRPP) => UMP (module M00051, complete in this genome)
Step 1: L-Glutamine => Carbamoyl phosphate. 2 ATP + L-Glutamine + HCO3- + H2O <=> 2 ADP + Orthophosphate + L-Glutamate + Carbamoyl phosphate (R00575, EC 6.3.5.5). Catalysed by carbamoyl-phosphate synthase large subunit: B6F84_09600; carbamoyl-phosphate synthase small subunit: B6F84_09605.
Step 2: Carbamoyl phosphate => N-Carbamoyl-L-aspartate. Carbamoyl phosphate + L-Aspartate <=> Orthophosphate + N-Carbamoyl-L-aspartate (R01397, EC 2.1.3.2). Catalysed by aspartate carbamoyltransferase catalytic subunit: B6F84_09730; aspartate carbamoyltransferase regulatory subunit: B6F84_09735.
Step 3: N-Carbamoyl-L-aspartate <=> (S)-Dihydroorotate. (S)-Dihydroorotate + H2O <=> N-Carbamoyl-L-aspartate (R01993, EC 3.5.2.3). Catalysed by dihydroorotase: pyrC (B6F84_09745).
Step 4: (S)-Dihydroorotate <=> Orotate. (S)-Dihydroorotate + Fumarate <=> Orotate + Succinate (R01867, EC 1.3.98.1). Catalysed by dihydroorotate dehydrogenase (fumarate): B6F84_09750.
Step 5: Orotate + 5-Phospho-alpha-D-ribose 1-diphosphate <=> Orotidine 5'-phosphate. Orotidine 5'-phosphate + Diphosphate <=> Orotate + 5-Phospho-alpha-D-ribose 1-diphosphate (R01870, EC 2.4.2.10). Catalysed by orotate phosphoribosyltransferase: B6F84_09725.
Step 6: Orotidine 5'-phosphate => UMP. Orotidine 5'-phosphate <=> UMP + CO2 (R00965, EC 4.1.1.23). Catalysed by orotidine-5'-phosphate decarboxylase: B6F84_09720.

## Pyrimidine ribonucleotide biosynthesis, UMP => UDP/UTP,CDP/CTP (module M00052, complete in this genome)
Step 1: UMP <=> UDP. ATP + UMP <=> ADP + UDP (R00158, EC 2.7.4.22). Catalysed by uridylate kinase: B6F84_11600.
Step 2: UDP <=> UTP. ATP + UDP <=> ADP + UTP (R00156, EC 2.7.4.6). Catalysed by nucleoside-diphosphate kinase: B6F84_07205.
Step 3: UTP => CTP. ATP + UTP + Ammonia <=> ADP + Orthophosphate + CTP (R00571, EC 6.3.4.2). Catalysed by CTP synthase: pyrG (B6F84_07980). Alternatively: ATP + UTP + L-Glutamine + H2O <=> ADP + Orthophosphate + CTP + L-Glutamate (R00573, EC 6.3.4.2). Catalysed by CTP synthase: pyrG.
Step 4: CTP <=> CDP. ATP + CDP <=> ADP + CTP (R00570, EC 2.7.4.6). Catalysed by nucleoside-diphosphate kinase: B6F84_07205.

## Deoxyribonucleotide biosynthesis, ADP/GDP/CDP/UDP => dATP/dGTP/dCTP/dUTP (module M00053, complete in this genome)
Step 1: ADP => dADP. dADP + Thioredoxin disulfide + H2O <=> Thioredoxin + ADP (R02017, EC 1.17.4.1). Catalysed by ribonucleoside-diphosphate reductase alpha chain: B6F84_11365; ribonucleoside-diphosphate reductase beta chain: B6F84_12700.
Step 2: dADP => dATP. ATP + dADP <=> ADP + dATP (R01137, EC 2.7.4.6). Catalysed by nucleoside-diphosphate kinase: B6F84_07205.
Step 3: New starting compound: GDP => dGDP. dGDP + Thioredoxin disulfide + H2O <=> GDP + Thioredoxin (R02019, EC 1.17.4.1). Catalysed by ribonucleoside-diphosphate reductase alpha chain: B6F84_11365; ribonucleoside-diphosphate reductase beta chain: B6F84_12700.
Step 4: dGDP => dGTP. ATP + dGDP <=> ADP + dGTP (R01857, EC 2.7.4.6). Catalysed by nucleoside-diphosphate kinase: B6F84_07205.
Step 5: New starting compound: CDP => dCDP. dCDP + Thioredoxin disulfide + H2O <=> Thioredoxin + CDP (R02024, EC 1.17.4.1). Catalysed by ribonucleoside-diphosphate reductase alpha chain: B6F84_11365; ribonucleoside-diphosphate reductase beta chain: B6F84_12700.
Step 6: dCDP <=> dCTP. ATP + dCDP <=> ADP + dCTP (R02326, EC 2.7.4.6). Catalysed by nucleoside-diphosphate kinase: B6F84_07205.
Step 7: New starting compound: UDP => dUDP. dUDP + Thioredoxin disulfide + H2O <=> Thioredoxin + UDP (R02018, EC 1.17.4.1). Catalysed by ribonucleoside-diphosphate reductase alpha chain: B6F84_11365; ribonucleoside-diphosphate reductase beta chain: B6F84_12700.
Step 8: dUDP <=> dUTP. ATP + dUDP <=> ADP + dUTP (R02331, EC 2.7.4.6). Catalysed by nucleoside-diphosphate kinase: B6F84_07205.

## Pyrimidine degradation, uracil => beta-alanine, thymine => 3-aminoisobutanoate (module M00046, partly present)
Step 1: Uracil <=> 5,6-Dihydrouracil. 5,6-Dihydrouracil + NAD+ <=> Uracil + NADH + H+ (R00977, EC 1.3.1.1). Catalysed by dihydropyrimidine dehydrogenase (NAD+) subunit PreA: B6F84_04535.
Step 2: 5,6-Dihydrouracil <=> 3-Ureidopropionate. 5,6-Dihydrouracil + H2O <=> 3-Ureidopropionate (R02269, EC 3.5.2.2). Catalysed by dihydropyrimidinase: B6F84_04540, B6F84_04730, B6F84_04760.
Step 3: 3-Ureidopropionate => beta-Alanine. 3-Ureidopropionate + H2O <=> beta-Alanine + CO2 + Ammonia (R00905, EC 3.5.1.6). Catalysed by beta-ureidopropionase: B6F84_04530, B6F84_04810; beta-ureidopropionase / N-carbamoyl-L-amino-acid hydrolase: B6F84_04545.
Step 4: New starting compound: Thymine <=> (R)-5,6-Dihydrothymine. (R)-5,6-Dihydrothymine + NAD+ <=> Thymine + NADH + H+ (R11026, EC 1.3.1.1). Catalysed by dihydropyrimidine dehydrogenase (NAD+) subunit PreA: B6F84_04535.
Step 5: (R)-5,6-Dihydrothymine <=> (R)-3-Ureidoisobutyrate. (R)-5,6-Dihydrothymine + H2O <=> (R)-3-Ureidoisobutyrate (R03055, EC 3.5.2.2). Catalysed by dihydropyrimidinase: B6F84_04540, B6F84_04730, B6F84_04760.
Step 6: (R)-3-Ureidoisobutyrate => (R)-3-Amino-2-methylpropanoate. (R)-3-Ureidoisobutyrate + H2O <=> (R)-3-Amino-2-methylpropanoate + CO2 + Ammonia (R04666, EC 3.5.1.6). Catalysed by beta-ureidopropionase: B6F84_04530, B6F84_04810; beta-ureidopropionase / N-carbamoyl-L-amino-acid hydrolase: B6F84_04545.

## Pyrimidine deoxyribonucleotide biosynthesis, UDP => dTTP (module M00938, partly present)
Step 1: UDP => dUDP. Reaction R02018 (B6F84_11365, B6F84_12700), as in step 7 of module M00053.
Step 2: dUDP <=> dUTP. Reaction R02331 (B6F84_07205), as in step 8 of module M00053.
Step 3: dUTP => dUMP. Reaction R02100. No gene is listed for this step.
Step 4: dUMP => dTMP. 5,10-Methylenetetrahydrofolate + dUMP + NADPH + H+ <=> Tetrahydrofolate + dTMP + NADP+ (R06613, EC 2.1.1.148). Catalysed by thymidylate synthase (FAD): B6F84_10085.
Step 5: dTMP => dTDP. ATP + dTMP <=> ADP + dTDP (R02094, EC 2.7.4.9). Catalysed by dTMP kinase: B6F84_05950, B6F84_05955, B6F84_06325.
Step 6: dTDP <=> dTTP. ATP + dTDP <=> ADP + dTTP (R02093, EC 2.7.4.6). Catalysed by nucleoside-diphosphate kinase: B6F84_07205.

## Further reactions
* Uracil => UMP. UMP + Diphosphate <=> Uracil + 5-Phospho-alpha-D-ribose 1-diphosphate (R00966, EC 2.4.2.9). Catalysed by uracil phosphoribosyltransferase: B6F84_07220.
* dUMP => dUDP. ATP + dUMP <=> ADP + dUDP (R02098, EC 2.7.4.9). Catalysed by dTMP kinase: B6F84_05950, B6F84_05955, B6F84_06325.
* Cytosine => Uracil. Cytosine + H2O <=> Uracil + Ammonia (R00974, EC 3.5.4.1). Catalysed by cytosine/creatinine deaminase: B6F84_04595, B6F84_04690, B6F84_04695, B6F84_04750.
* CMP <=> CDP. ATP + CMP <=> ADP + CDP (R00512, EC 2.7.4.25). Catalysed by CMP/dCMP kinase: B6F84_07855.
* dCMP <=> dCDP. ATP + dCMP <=> ADP + dCDP (R01665, EC 2.7.4.25). Catalysed by CMP/dCMP kinase: B6F84_07855.
* 2'-Deoxy-5-hydroxymethylcytidine-5'-diphosphate => 2'-Deoxy-5-hydroxymethylcytidine-5'-triphosphate. 2'-Deoxy-5-hydroxymethylcytidine-5'-diphosphate + ATP <=> 2'-Deoxy-5-hydroxymethylcytidine-5'-triphosphate + ADP (R00139, EC 2.7.4.6). Catalysed by nucleoside-diphosphate kinase: B6F84_07205.
* Deoxycytidine => Deoxyuridine. Deoxycytidine + H2O <=> Deoxyuridine + Ammonia (R02485, EC 3.5.4.5). Catalysed by cytidine deaminase: B6F84_07225.
* dCTP => dUTP. dCTP + H2O <=> dUTP + Ammonia (R02325, EC 3.5.4.13). Catalysed by dCTP deaminase: B6F84_03410, B6F84_08040.
* Cytidine => Uridine. Cytidine + H2O <=> Uridine + Ammonia (R01878, EC 3.5.4.5). Catalysed by cytidine deaminase: B6F84_07225.
* 5-Methylcytosine => Thymine. 5-Methylcytosine + H2O <=> Thymine + Ammonia (R01411, EC 3.5.4.1). Catalysed by cytosine/creatinine deaminase: B6F84_04595, B6F84_04690, B6F84_04695, B6F84_04750.

## Modules complete in this genome
* De novo pyrimidine biosynthesis, glutamine (+ PRPP) => UMP (M00051)
* Pyrimidine ribonucleotide biosynthesis, UMP => UDP/UTP,CDP/CTP (M00052)
* Deoxyribonucleotide biosynthesis, ADP/GDP/CDP/UDP => dATP/dGTP/dCTP/dUTP (M00053)
